# Chromatin organisation > nucleosome remodeling > CHD chromatin remodeling activities > CHD1-type chromatin remodeling factor (CHR5)

Organism: Hordeum vulgare
Source: MapMan bin assignment (PLAZA 5.0)

Genes assigned to this bin (1):
- Horvu_MOREX_2H01G149500

Identifier: 12.4.7.1
Parent bin: Chromatin organisation > nucleosome remodeling > CHD chromatin remodeling activities
